One subsystem of EMBL GEMs Oceanibacterium hippocampi CECT 7691, a genome-scale metabolic model of Oceanibacterium hippocampi CECT 7691: 44 reactions and 38 genes.
The model file names no subsystems; reactions are grouped by the subsystem or pathway that their identifiers have in BiGG, VMH, KEGG or MetaCyc, so a group may be only a fragment of its pathway.

- N2-Acetyl-L-ornithine + H2O -> Acetate + Ornithine in the cytosol. Acetylornithine deacetylase (EC 3.5.1.16), encoded by WP_085884233.1.
- Carbamoyl phosphate + Ornithine <-> L-Citrulline + H+ + Phosphate in the cytosol. Ornithine carbamoyltransferase (EC 2.1.3.3), encoded by WP_085882064.1.
- L-Aspartate + ATP + L-Citrulline -> AMP + N(omega)-(L-Arginino)succinate + H+ + Diphosphate in the cytosol. Argininosuccinate synthase (EC 6.3.4.5), encoded by WP_085881519.1.
- N(omega)-(L-Arginino)succinate <-> L-Arginine + Fumarate in the cytosol. Argininosuccinate lyase (EC 4.3.2.1), encoded by WP_085882122.1.
- L-Arginine + H+ -> Agmatine + CO2 in the cytosol. Arginine decarboxylase (EC 4.1.1.19), encoded by WP_085884040.1.
- L-Arginine + Pyruvate <-> L-Alanine + 2-Oxoarginine in the cytosol. L Arginine pyruvate transaminase (EC 2.6.1.84), encoded by WP_085882210.1.
- H+ + 2-Oxoarginine -> CO2 + 4-Guanidinobutanal in the cytosol. Oxoarginine decarboxylase (EC 4.1.1.75), encoded by WP_085884170.1.
- H2O + NAD+ + 4-Guanidinobutanal -> 2 H+ + NADH + 4 Guanidinobutanoate in the cytosol. 4 Guanidinobutanoate (EC 1.2.1.54), encoded by WP_085883072.1.
- H2O + 4 Guanidinobutanoate -> 4-Aminobutanoate + Urea in the cytosol. 4-Guanidinobutanoate amidinohydrolase (EC 3.5.3.7), encoded by WP_085881456.1.
- 4-Aminobutanoate + 2-Oxoglutarate -> L-Glutamate + Succinic semialdehyde in the cytosol. 4-aminobutyrate transaminase (EC 2.6.1.19), encoded by WP_085882063.1 or WP_085884748.1.
- Acetyl-CoA + L-Glutamate -> N-Acetyl-L-glutamate + CoA + H+ in the cytosol. N-acetylglutamate synthase (EC 2.3.1.1), encoded by WP_085881401.1.
- N-Acetyl-L-glutamate + ATP -> N-Acetyl-L-glutamyl 5-phosphate + ADP in the cytosol. Acetylglutamate kinase (EC 2.7.2.8), encoded by WP_085882038.1.
- N-Acetyl-L-glutamate 5-semialdehyde + NADP+ + Phosphate <-> N-Acetyl-L-glutamyl 5-phosphate + H+ + NADPH in the cytosol. N-acetyl-g-glutamyl-phosphate reductase (EC 1.2.1.38), no gene assigned.
- N2-Acetyl-L-ornithine + 2-Oxoglutarate <-> N-Acetyl-L-glutamate 5-semialdehyde + L-Glutamate in the cytosol. Acetylornithine transaminase (EC 2.6.1.11), encoded by WP_085882063.1 or WP_085884748.1.
- N-Acetyl-L-glutamate 5-semialdehyde + H2O -> Acetate + L-Glutamate 5-semialdehyde in the cytosol. N-acetylornithine deacetylase, encoded by WP_085884233.1.
- L-Glutamate 5-semialdehyde -> 1-Pyrroline-5-carboxylate + H+ + H2O in the cytosol. L-glutamate 5-semialdehyde dehydratase (spontaneous), spontaneous (no gene).
- 1-Pyrroline-5-carboxylate + 2 H2O + NAD+ -> L-Glutamate + H+ + NADH in the cytosol. 1-pyrroline-5-carboxylate dehydrogenase (EC 1.5.1.12), encoded by WP_085881466.1.
- ATP + L-Glutamate -> ADP + L-Glutamate 5-phosphate in the cytosol. Glutamate 5-kinase (EC 2.7.2.11), encoded by WP_085881579.1.
- L-Glutamate 5-phosphate + H+ + NADPH -> L-Glutamate 5-semialdehyde + NADP+ + Phosphate in the cytosol. Glutamate-5-semialdehyde dehydrogenase (EC 1.2.1.41), encoded by WP_085881580.1.
- L-Glutamate + 2-keto-4-methylthiobutyrate -> 2-Oxoglutarate + L-Methionine in the cytosol. 2-keto-4-methylthiobutyrate transamination (EC 2.6.1.5, 2.6.1.57), encoded by WP_085884838.1.
- 2-Oxoglutarate + Ornithine -> L-Glutamate + L-Glutamate 5-semialdehyde in the cytosol. Ornithine transaminase (EC 2.6.1.13), encoded by WP_085882063.1 or WP_085884748.1.
- 2-Oxoglutarate + Putrescine -> 4-Aminobutanal + L-Glutamate in the cytosol. Putrescine Transaminase (EC 2.6.1.82), encoded by WP_085884748.1.
- 4-Aminobutanal + H2O + NAD+ -> 4-Aminobutanoate + 2 H+ + NADH in the cytosol. Aminobutyraldehyde dehydrogenase (EC 1.2.1.3), encoded by WP_085884031.1 or WP_085885104.1.
- 2-Oxoglutarate + N2-Succinyl-L-ornithine -> L-Glutamate + N2-Succinyl-L-glutamate 5-semialdehyde in the cytosol. Succinylornithine transaminase (EC 2.6.1.81), encoded by WP_085882063.1.
- H2O + NAD+ + N2-Succinyl-L-glutamate 5-semialdehyde -> 2 H+ + NADH + N2-Succinyl-L-glutamate in the cytosol. Succinylglutamic semialdehyde dehydrogenase (EC 1.2.1.71), no gene assigned.
- H2O + N2-Succinyl-L-glutamate -> L-Glutamate + Succinate in the cytosol. Succinylglutamate desuccinylase (EC 3.5.1.96), no gene assigned.
- 1-Pyrroline-5-carboxylate + 2 H+ + NADPH -> NADP+ + L-Proline in the cytosol. Pyrroline-5-carboxylate reductase (EC 1.5.1.2), encoded by WP_085885070.1.
- FAD + L-Proline -> 1-Pyrroline-5-carboxylate + FADH2 + H+ in the cytosol. Proline dehydrogenase (EC 1.5.99.8), encoded by WP_085881466.1.
- 1-Pyrroline-5-carboxylate + 2 H+ + NADH -> NAD+ + L-Proline in the cytosol. Pyrroline-5-carboxylate reductase(nadh) (EC 1.5.99.8), encoded by WP_085885070.1.
- H+ + NADH + Succinic semialdehyde <-> Gamma-hydroxybutyrate + NAD+ in the cytosol. Gamma-hydroxybutyrate dehydrogenase (NADH) (EC 1.1.1.61), encoded by WP_085884766.1.
- H2O + NAD+ + Succinic semialdehyde -> 2 H+ + NADH + Succinate in the cytosol. Succinate-semialdehyde dehydrogenase (NAD) (EC 1.2.1.24), encoded by WP_085882961.1 or WP_085883817.1 or WP_085884766.1.
- H2O + NADP+ + Succinic semialdehyde -> 2 H+ + NADPH + Succinate in the cytosol. Succinate-semialdehyde dehydrogenase (NADP) (EC 1.2.1.79), encoded by WP_085882961.1 or WP_085883194.1 or WP_085883817.1 or WP_085885446.1.
- L-Arginine + Succinyl-CoA -> CoA + H+ + N2-Succinyl-L-arginine in the cytosol. Arginine succinyltransferase (EC 2.3.1.109), no gene assigned.
- 2 H+ + 2 H2O + N2-Succinyl-L-arginine -> CO2 + 2 Ammonium + N2-Succinyl-L-ornithine in the cytosol. Succinylarginine dihydrolase (EC 3.5.3.23), encoded by WP_085882063.1.
- Ornithine -> Ammonium + L-Proline in the cytosol. Ornithine cyclodeaminase (EC 4.3.1.12), encoded by WP_085882354.1 or WP_085884078.1 or WP_085885123.1.
- H+ + Ornithine -> CO2 + Putrescine in the cytosol. Ornithine Decarboxylase (EC 4.1.1.17), encoded by WP_085883112.1.
- S-Adenosylmethioninamine + Putrescine -> 5-Methylthioadenosine + H+ + Spermidine in the cytosol. Spermidine synthase (EC 2.5.1.16), encoded by WP_085882384.1.
- 5-Methylthioadenosine + Phosphate -> Adenine + 5-Methylthio-5-deoxy-D-ribose 1-phosphate in the cytosol. 5  methylthioadenosine phosphorylase (EC 2.4.2.28), encoded by WP_085885087.1.
- 5-Methylthio-5-deoxy-D-ribose 1-phosphate <-> 5-Methylthio-5-deoxy-D-ribulose 1-phosphate in the cytosol. 5-methylthioribose-1-phosphate isomerase (EC 5.3.1.23), encoded by WP_085883957.1.
- 5-Methylthio-5-deoxy-D-ribulose 1-phosphate -> H2O + 2,3-diketo-5-methylthio-1-phosphopentane in the cytosol. 5-Methylthio-5-deoxy-D-ribulose 1-phosphate dehydratase (EC 4.2.1.109), no gene assigned.
- 3 H2O + 2,3-diketo-5-methylthio-1-phosphopentane -> Formate + 6 H+ + Phosphate + 2-keto-4-methylthiobutyrate in the cytosol. 2 3 diketo 5 methylthio 1 phosphopentane degradation reaction, no gene assigned.
- S-Adenosyl-L-methionine + H+ -> S-Adenosylmethioninamine + CO2 in the cytosol. Adenosylmethionine decarboxylase (EC 4.1.1.50), encoded by WP_085882383.1.
- H2O + L-Prolinylglycine -> Glycine + L-Proline in the cytosol. Aminopeptidase (pro-gly), encoded by WP_085883297.1 or WP_085883475.1 or WP_085885616.1.
- 2 ATP + L-Glutamine + H2O + Bicarbonate -> 2 ADP + Carbamoyl phosphate + L-Glutamate + 2 H+ + Phosphate in the cytosol. Carbamoyl-phosphate synthase (glutamine-hydrolysing) (EC 6.3.5.5), encoded by WP_085885027.1 or WP_085885028.1 or (WP_085885027.1 and WP_085885028.1).

Genes: WP_085882063.1, WP_085884748.1, WP_085884031.1, WP_085885104.1, WP_085882038.1, WP_085881401.1, WP_085884233.1, WP_085882383.1, WP_085883297.1, WP_085883475.1, WP_085885616.1, WP_085884040.1, WP_085882122.1, WP_085881519.1, WP_085882210.1, WP_085885027.1, WP_085885028.1, WP_085881580.1, WP_085883072.1, WP_085884766.1, WP_085881579.1, WP_085881456.1, WP_085885087.1, WP_085883957.1, WP_085884170.1, WP_085882064.1, WP_085882354.1, WP_085884078.1, WP_085885123.1, WP_085883112.1, WP_085881466.1, WP_085885070.1, WP_085882384.1, WP_085882961.1, WP_085883817.1, WP_085883194.1, WP_085885446.1, WP_085884838.1

Subsystem: Arginine and proline metabolism